One subsystem of EMBL GEMs Halomonas boliviensis LC1, a genome-scale metabolic model of Halomonas boliviensis LC1: 13 reactions and 20 genes.
The model file names no subsystems; reactions are grouped by the subsystem or pathway that their identifiers have in BiGG, VMH, KEGG or MetaCyc, so a group may be only a fragment of its pathway.

reaction | equation | compartment | EC | gene rule | PMID
Oxoglutarate dehydrogenase (dihydrolipoamide S-succinyltransferase) | CoA + S Succinyldihydrolipoamide -> Succinyl-CoA + Dihydrolipoamide | cytosol | 2.3.1.61 | WP_007111118.1 | -
Succinyl-CoA synthetase (ADP-forming) | ATP + CoA + Succinate <-> ADP + Phosphate + Succinyl-CoA | cytosol | 6.2.1.5 | WP_007111115.1 and WP_007111116.1 | -
Fumarate reductase | Fumarate + Menaquinol 8 -> Menaquinone 8 + Succinate | cytosol | - | WP_007112661.1 and WP_007112662.1 and WP_007112663.1 and WP_040479908.1 | -
Fumarate reductase | 2-Demethylmenaquinol 8 + Fumarate -> 2-Demethylmenaquinone 8 + Succinate | cytosol | 1.3.99.1 | WP_007112661.1 and WP_007112662.1 and WP_007112663.1 and WP_040479908.1 | -
Fumarase | Fumarate + H2O <-> L-Malate | cytosol | 4.2.1.2 | WP_007114208.1 or WP_040481318.1 | -
Malate dehydrogenase | L-Malate + NAD+ <-> H+ + NADH + Oxaloacetate | cytosol | 1.1.1.37 | WP_040481472.1 | -
Citrate synthase | Acetyl-CoA + H2O + Oxaloacetate -> Citrate + CoA + H+ | cytosol | 2.3.3.3 | WP_007111124.1 | -
Aconitase | Citrate <-> Isocitrate | cytosol | 4.2.1.3 | WP_007113953.1 or WP_007114393.1 | -
Aconitase (half-reaction B, Isocitrate hydro-lyase) | Cis-Aconitate + H2O <-> Isocitrate | cytosol | 4.2.1.3 | WP_007113953.1 or WP_007114393.1 | -
Isocitrate dehydrogenase (NADP) | Isocitrate + NADP+ <-> 2-Oxoglutarate + CO2 + NADPH | cytosol | 1.1.1.42 | WP_007111071.1 | -
2-Oxogluterate dehydrogenase | 2-Oxoglutarate + CoA + NAD+ -> CO2 + NADH + Succinyl-CoA | cytosol | 2.3.1.61 | WP_007111118.1 and WP_040479077.1 and WP_040480069.1 | -
Aconitase (half-reaction A, Citrate hydro-lyase) | Citrate <-> Cis-Aconitate + H2O | cytosol | 4.2.1.3 | WP_007113953.1 or WP_007114393.1 | -
Succinate dehydrogenase | FADH2 + Fumarate -> FAD + Succinate | cytosol | 1.3.5.1 | WP_007111121.1 and WP_007111123.1 and WP_009287296.1 and WP_040479082.1 | -

Genes: WP_007113953.1, WP_007114393.1, WP_007111118.1, WP_040479077.1, WP_040480069.1, WP_007111124.1, WP_007112661.1, WP_007112662.1, WP_007112663.1, WP_040479908.1, WP_007114208.1, WP_040481318.1, WP_007111071.1, WP_040481472.1, WP_007111121.1, WP_007111123.1, WP_009287296.1, WP_040479082.1, WP_007111115.1, WP_007111116.1

Subsystem: Citric Acid Cycle